Pathway: Valine, leucine and isoleucine biosynthesis - Dyella telluris
KEGG pathway dtl00290
Organism: Dyella telluris (Prokaryotes > Bacteria > other Gammaproteobacteria > Dyella)
Genes are placed on KEGG's reference pathway by orthology. The organism may not use every step.
Class: Metabolism > Amino acid metabolism

[Valine/isoleucine biosynthesis, pyruvate => valine / 2-oxobutanoate => isoleucine (module M00019, complete in this genome)]
(1) Pyruvate => (S)-2-Acetolactate. (S)-2-Acetolactate + CO2 <=> 2 Pyruvate (R00226, EC 2.2.1.6). Catalysed by acetolactate synthase I/II/III large subunit: ilvB (H8F01_10860), H8F01_21370; acetolactate synthase I/III small subunit: ilvN (H8F01_10855).
(2) (S)-2-Acetolactate <=> 3-Hydroxy-3-methyl-2-oxobutanoic acid (R05071, EC 1.1.1.86). Catalysed by ketol-acid reductoisomerase: ilvC (H8F01_10865).
(3) 3-Hydroxy-3-methyl-2-oxobutanoic acid <=> (R)-2,3-Dihydroxy-3-methylbutanoate. (R)-2,3-Dihydroxy-3-methylbutanoate + NADP+ <=> 3-Hydroxy-3-methyl-2-oxobutanoic acid + NADPH + H+ (R04440, EC 1.1.1.86). Catalysed by ketol-acid reductoisomerase: ilvC.
- Alternative to steps 2-3: (S)-2-Acetolactate => (R)-2,3-Dihydroxy-3-methylbutanoate. (R)-2,3-Dihydroxy-3-methylbutanoate + NADP+ <=> (S)-2-Acetolactate + NADPH + H+ (R04439, EC 1.1.1.86). Catalysed by ketol-acid reductoisomerase: ilvC.
(4) (R)-2,3-Dihydroxy-3-methylbutanoate => 3-Methyl-2-oxobutanoic acid. (R)-2,3-Dihydroxy-3-methylbutanoate <=> 3-Methyl-2-oxobutanoic acid + H2O (R04441, EC 4.2.1.9). Catalysed by dihydroxy-acid dehydratase: ilvD (H8F01_10870).
(5) 3-Methyl-2-oxobutanoic acid => L-Valine. L-Valine + 2-Oxoglutarate <=> 3-Methyl-2-oxobutanoic acid + L-Glutamate (R01214, EC 2.6.1.42). Catalysed by branched-chain amino acid aminotransferase: H8F01_10890, H8F01_12935.
(6) New starting compound: 2-Oxobutanoate => (S)-2-Aceto-2-hydroxybutanoate. Pyruvate + 2-Oxobutanoate <=> (S)-2-Aceto-2-hydroxybutanoate + CO2 (R08648, EC 2.2.1.6). Catalysed by acetolactate synthase I/II/III large subunit: ilvB, H8F01_21370; acetolactate synthase I/III small subunit: ilvN.
(7) (S)-2-Aceto-2-hydroxybutanoate <=> (R)-3-Hydroxy-3-methyl-2-oxopentanoate (R05069, EC 1.1.1.86). Catalysed by ketol-acid reductoisomerase: ilvC.
(8) (R)-3-Hydroxy-3-methyl-2-oxopentanoate <=> (R)-2,3-Dihydroxy-3-methylpentanoate. (R)-2,3-Dihydroxy-3-methylpentanoate + NADP+ <=> (R)-3-Hydroxy-3-methyl-2-oxopentanoate + NADPH + H+ (R05068, EC 1.1.1.86). Catalysed by ketol-acid reductoisomerase: ilvC.
(9) (R)-2,3-Dihydroxy-3-methylpentanoate => (S)-3-Methyl-2-oxopentanoic acid. (R)-2,3-Dihydroxy-3-methylpentanoate <=> (S)-3-Methyl-2-oxopentanoic acid + H2O (R05070, EC 4.2.1.9). Catalysed by dihydroxy-acid dehydratase: ilvD.
(10) (S)-3-Methyl-2-oxopentanoic acid => L-Isoleucine. L-Isoleucine + 2-Oxoglutarate <=> (S)-3-Methyl-2-oxopentanoic acid + L-Glutamate (R02199, EC 2.6.1.42). Catalysed by branched-chain amino acid aminotransferase: H8F01_10890, H8F01_12935.

[Leucine biosynthesis, 2-oxoisovalerate => 2-oxoisocaproate (module M00432, complete in this genome)]
(1) 3-Methyl-2-oxobutanoic acid + Acetyl-CoA => alpha-Isopropylmalate. alpha-Isopropylmalate + CoA <=> Acetyl-CoA + 3-Methyl-2-oxobutanoic acid + H2O (R01213, EC 2.3.3.13). Catalysed by 2-isopropylmalate synthase: H8F01_10895.
(2) alpha-Isopropylmalate <=> (2R,3S)-3-Isopropylmalate. alpha-Isopropylmalate <=> 2-Isopropylmaleate + H2O (R03968, EC 4.2.1.33). Catalysed by 3-isopropylmalate/(R)-2-methylmalate dehydratase large subunit: leuC (H8F01_10885); 3-isopropylmalate/(R)-2-methylmalate dehydratase small subunit: leuD (H8F01_10880). Then: (2R,3S)-3-Isopropylmalate <=> 2-Isopropylmaleate + H2O (R04001, EC 4.2.1.33). Catalysed by 3-isopropylmalate/(R)-2-methylmalate dehydratase large subunit: leuC; 3-isopropylmalate/(R)-2-methylmalate dehydratase small subunit: leuD.
(3) (2R,3S)-3-Isopropylmalate => 4-Methyl-2-oxopentanoate. (2R,3S)-3-Isopropylmalate + NAD+ <=> (2S)-2-Isopropyl-3-oxosuccinate + NADH + H+ (R04426, EC 1.1.1.85). Catalysed by 3-isopropylmalate dehydrogenase: leuB (H8F01_10875). Then: 4-Methyl-2-oxopentanoate + CO2 <=> (2S)-2-Isopropyl-3-oxosuccinate (R01652). Non-enzymatic.

[Isoleucine biosynthesis, pyruvate => 2-oxobutanoate (module M00535, partly present)]
(1) Pyruvate => (R)-2-Methylmalate. Reaction R07399. No gene is listed for this step.
(2) (R)-2-Methylmalate => 2-Methylmaleate. (R)-2-Methylmalate <=> 2-Methylmaleate + H2O (R03896, EC 4.2.1.35). Catalysed by 3-isopropylmalate/(R)-2-methylmalate dehydratase large subunit: leuC; 3-isopropylmalate/(R)-2-methylmalate dehydratase small subunit: leuD.
(3) 2-Methylmaleate => D-erythro-3-Methylmalate. 2-Methylmaleate + H2O <=> D-erythro-3-Methylmalate (R03898, EC 4.2.1.35). Catalysed by 3-isopropylmalate/(R)-2-methylmalate dehydratase large subunit: leuC; 3-isopropylmalate/(R)-2-methylmalate dehydratase small subunit: leuD.
(4) D-erythro-3-Methylmalate => 2-Oxobutanoate. 2-Oxobutanoate + CO2 + NADH + H+ <=> D-erythro-3-Methylmalate + NAD+ (R00994, EC 1.1.1.85). Catalysed by 3-isopropylmalate dehydrogenase: leuB.

[Further reactions]
- L-Threonine => 2-Oxobutanoate. L-Threonine <=> 2-Oxobutanoate + Ammonia (R00996, EC 4.3.1.19). Catalysed by threonine dehydratase: H8F01_10755, ilvA (H8F01_10850).
- 3-Methyl-2-oxobutanoic acid <=> L-Valine. L-Valine + Pyruvate <=> 3-Methyl-2-oxobutanoic acid + L-Alanine (R01215, EC 2.6.1.66). Catalysed by alanine-synthesizing transaminase: H8F01_12130.
- 3-Methyl-2-oxobutanoic acid => L-Valine. L-Valine + H2O + NAD+ <=> 3-Methyl-2-oxobutanoic acid + Ammonia + NADH + H+ (R01434, EC 1.4.1.9). Catalysed by leucine dehydrogenase: H8F01_16335.
- (S)-3-Methyl-2-oxopentanoic acid => L-Isoleucine. L-Isoleucine + NAD+ + H2O <=> (S)-3-Methyl-2-oxopentanoic acid + Ammonia + NADH + H+ (R02196, EC 1.4.1.9). Catalysed by leucine dehydrogenase: H8F01_16335.
- L-Leucine <=> 4-Methyl-2-oxopentanoate. L-Leucine + H2O + NAD+ <=> 4-Methyl-2-oxopentanoate + Ammonia + NADH + H+ (R01088, EC 1.4.1.9). Catalysed by leucine dehydrogenase: H8F01_16335.
- L-Leucine <=> 4-Methyl-2-oxopentanoate. L-Leucine + 2-Oxoglutarate <=> 4-Methyl-2-oxopentanoate + L-Glutamate (R01090, EC 2.6.1.42). Catalysed by branched-chain amino acid aminotransferase: H8F01_10890, H8F01_12935.

[Modules complete in this genome]
- Valine/isoleucine biosynthesis, pyruvate => valine / 2-oxobutanoate => isoleucine (M00019)
- Isoleucine biosynthesis, threonine => 2-oxobutanoate => isoleucine (M00570)
- Leucine biosynthesis, 2-oxoisovalerate => 2-oxoisocaproate (M00432)
